One subsystem of EMBL GEMs Legionella anisa FDAARGOS 200, a genome-scale metabolic model of Legionella anisa FDAARGOS 200: 13 reactions and 6 genes.
The model file names no subsystems; reactions are grouped by the subsystem or pathway that their identifiers have in BiGG, VMH, KEGG or MetaCyc, so a group may be only a fragment of its pathway.

1. FASm220
   3 H+ + (S)-Methylmalonyl-CoA + 2 NADPH + Arachidic acid -> CO2 + CoA + H2O + 2 NADP+ + Methyl behenic acid  (cytosol)
   Genes: WP_058388403.1

2. FASm240
   3 H+ + (S)-Methylmalonyl-CoA + 2 NADPH + Methyl behenic acid -> CO2 + CoA + H2O + 2 NADP+ + Dimethyl lignoceric acid  (cytosol)
   Genes: WP_058388403.1

3. FASm260
   3 H+ + (S)-Methylmalonyl-CoA + 2 NADPH + Dimethyl lignoceric acid -> CO2 + CoA + H2O + 2 NADP+ + Tri-methyl hexacosanoate  (cytosol)
   Genes: WP_058388403.1

4. FASm280
   3 H+ + (S)-Methylmalonyl-CoA + 2 NADPH + Tri-methyl hexacosanoate -> CO2 + CoA + H2O + 2 NADP+ + Tetra-methyl octacosanoate  (cytosol)
   Genes: WP_058388403.1

5. PDIMAS
   2 H+ + 2 Tetra-methyl octacosanoate + Phthiocerol A -> 2 H2O + Phthiocerol dimycocerosate A (Mtb)  (cytosol)
   Genes: WP_083028152.1

6. GGLUCT2
   5 L Glutamyl L alanine -> L-Alanine + 5-Oxoproline  (cytosol)

7. ARACHTA
   Acyl carrier protein + Arachidyl coenzyme A <-> CoA + Eicosanoyl-ACP (n-C20:0)  (cytosol)

8. PREPTHS
   14 H+ + 2 Malonyl-CoA + 2 (S)-Methylmalonyl-CoA + 10 NADPH + Eicosanoyl-ACP (n-C20:0) -> 2 CO2 + 4 CoA + 5 H2O + 10 NADP+ + Phthiocerol precursor bound ACP  (cytosol)
   Genes: DLD14_RS06005 and DLD14_RS00845 and WP_058388403.1 and WP_082654115.1

9. PREPHACPH
   H2O + Phthiocerol precursor bound ACP -> Acyl carrier protein + H+ + Phthiocerol precursor  (cytosol)

10. PREPTTA
   Acyl carrier protein + Phthiocerol precursor bound coenzyme A <-> CoA + Phthiocerol precursor bound ACP  (cytosol)

11. FACOALPREPH
   ATP + CoA + Phthiocerol precursor -> AMP + Diphosphate + Phthiocerol precursor bound coenzyme A  (cytosol)
   Genes: DLD14_RS19805

12. PHTHDLS
   H+ + Phthiocerol precursor -> CO2 + Phthiodolone  (cytosol)

13. PHTHS
   S-Adenosyl-L-methionine + NADPH + Phthiodolone -> S-Adenosyl-L-homocysteine + NADP+ + Phthiocerol A  (cytosol)

Genes: DLD14_RS19805, WP_058388403.1, WP_083028152.1, DLD14_RS06005, DLD14_RS00845, WP_082654115.1

Subsystem: Membrane Metabolism